Exchange and demand reactions in Acidovorax avenae subsp avenae ATCC 19860
Subsystem of EMBL GEMs Acidovorax avenae subsp avenae ATCC 19860, a genome-scale metabolic model of Acidovorax avenae subsp avenae ATCC 19860. It holds 176 reactions.

Boundary reactions, extracellular space, both ways: D-Glucose; H2O; 2',3'-Cyclic AMP; 2',3'-Cyclic CMP; 2',3'-Cyclic GMP; 2',3'-Cyclic UMP; 2-Dehydro-D-gluconate; H+; 2-Phosphoglycolate; 3,4-Dihydroxybenzoate; L-Leucine; 3'-AMP; 3'-cmp; 3'-GMP; 3 Hydroxyphenylacetic acid; 3-Oxoadipate; 3'-UMP; 4-Hydroxybenzaldehyde; 4-Hydroxybenzoate; L-Alanine; Chloride; L-alanine-D-glutamate-meso-2,6-diaminoheptanedioate-D-alanine; 5-Methylthio-D-ribose; Acetoacetate; Acetaldehyde; Acetate; Phosphate; Adenosine; Ammonium; Acetamide; 2-Oxoglutarate; L-Malate; D-Alanyl-D-alanine; L-Asparagine; D-Alanine; L-Glutamine; Glycine; L-Arginine; Allantoin; Maltose; Fe3+; L-Lysine; Ornithine; L-Aspartate; L-Phenylalanine; Arsenite; Arsenate; Potassium; L-Proline; Beta-Alanine; Methanol; Butanesulfonate; Butanesulfonate; Butyrate (n-C4:0); Benzaldehyde; Benzoate; Calcium; 1,5-Diaminopentane; Catechol; Choline sulfate; Citrate; Magnesium; Mn2+; Co2+; Zinc; Succinate; Formate; Cold adapted KDO(2)-lipid (A); Oxalate; CO2; L-Carnitine; Crotonobetaine; Cu2+; Cu+; O2; L-Glutamate; Decanoate (n-C10:0); 2-Dehydro-3-deoxy-D-gluconate; D-Lactate; Dimethyl sulfide; Dimethyl sulfoxide; D-Serine; Phosphoethanolamine KDO(2)-lipid (A); Ethanolamine; Ethanesulfonate; Ethanesulfonate; Ethanol; H2; Fe2+; Enterochelin; Fe-enterobactin; Ferroxamine; Ferroxamine minus Fe(3); Folate; D-Fructose; Fumarate; Sn-Glycero-3-phosphocholine; Sn-Glycero-3-phospho-1-inositol; Glycerophosphoserine; L-Galactonate; D-Galactonate; D Galactarate; D-Galactarate; Reduced glutathione; D-Glucarate; D-Glucuronate; Glycerol 3-phosphate; Glycine betaine; Glycerol 2-phosphate; Glycolate; Glycerol; Guanosine; Oxidized glutathione; Hydrogen peroxide; Guanine; Hydrogen sulfide; 3-hydroxycinnamic acid; Hexanesulfonate; L-Histidine; 4-Hydroxyphenylacetate; 3-(3-hydroxy-phenyl)propionate; Hypoxanthine; Taurine; Isobutyrate; L-Isoleucine; Myo-Inositol; Isethionic acid; Isethionate; KDO(2)-lipid IV(A); Lactose; L-Lactate; D-Malate; Maltoheptaose; L-Methionine; Molybdate; Methanesulfonate; NMN; Nitrite; N Ribosylnicotinamide C11H15N2O5; Nitrate; Uridine; Oxaloacetate; Undecaprenyl diphosphate galactose-rhamnose-mannose-abequose-acetyl; Octanoate (n-C8:0); Orotate; Propionate (n-C3:0); 1-Propanol; L-Prolinylglycine; Pyruvate; Sulfate.
Boundary reactions, extracellular space, both ways: Urate; L-Tryptophan; L-Valine; Spermidine; D-Ribose; Shikimate; Sulfite; Sulfur; Sulfoacetate; Sulfoacetate; D-tartrate; Toluene; Trehalose; Thiosulfate; Uracil; Xanthine; Xanthosine; D-Xylose; L-Xylulose.
Boundary reactions, cytosol, leaves the system: 2-Octaprenyl-6-hydroxyphenol; 4-Hydroxy-benzyl alcohol; 5'-deoxyribose; Bis-molybdopterin guanine dinucleotide; Heme O; Lipoate (protein bound); Siroheme.